# Purine metabolism - Moellerella wisconsensis
KEGG pathway mwi00230
Organism: Moellerella wisconsensis (Prokaryotes > Bacteria > Enterobacteria > Moellerella)
Derived from the reference map by orthology, which does not show that the pathway is active here.
Class: Metabolism > Nucleotide metabolism

## De novo purine biosynthesis, PRPP + glutamine => IMP (module M00048, complete in this genome)
Step 1: 5-Phospho-alpha-D-ribose 1-diphosphate + L-Glutamine => 5-Phosphoribosylamine. 5-Phosphoribosylamine + Diphosphate + L-Glutamate <=> L-Glutamine + 5-Phospho-alpha-D-ribose 1-diphosphate + H2O (R01072, EC 2.4.2.14). Catalysed by amidophosphoribosyltransferase: purF (MNY66_09950).
Step 2: 5-Phosphoribosylamine => 5'-Phosphoribosylglycinamide. ATP + 5-Phosphoribosylamine + Glycine <=> ADP + Orthophosphate + 5'-Phosphoribosylglycinamide (R04144, EC 6.3.4.13). Catalysed by phosphoribosylamine---glycine ligase: purD (MNY66_01375).
Step 3: 5'-Phosphoribosylglycinamide => 5'-Phosphoribosyl-N-formylglycinamide. 10-Formyltetrahydrofolate + 5'-Phosphoribosylglycinamide <=> Tetrahydrofolate + 5'-Phosphoribosyl-N-formylglycinamide (R04325, EC 2.1.2.2). Catalysed by phosphoribosylglycinamide formyltransferase 1: purN (MNY66_08960). Alternatively: Formate + ATP + 5'-Phosphoribosylglycinamide <=> ADP + Orthophosphate + 5'-Phosphoribosyl-N-formylglycinamide (R06974, EC 6.3.1.21). Catalysed by phosphoribosylglycinamide formyltransferase 2: purT (MNY66_12575).
Step 4: 5'-Phosphoribosyl-N-formylglycinamide => 2-(Formamido)-N1-(5'-phosphoribosyl)acetamidine. ATP + 5'-Phosphoribosyl-N-formylglycinamide + L-Glutamine + H2O <=> ADP + Orthophosphate + 2-(Formamido)-N1-(5'-phosphoribosyl)acetamidine + L-Glutamate (R04463, EC 6.3.5.3). Catalysed by phosphoribosylformylglycinamidine synthase: purL (MNY66_10475).
Step 5: 2-(Formamido)-N1-(5'-phosphoribosyl)acetamidine => Aminoimidazole ribotide. ATP + 2-(Formamido)-N1-(5'-phosphoribosyl)acetamidine <=> ADP + Orthophosphate + Aminoimidazole ribotide (R04208, EC 6.3.3.1). Catalysed by phosphoribosylformylglycinamidine cyclo-ligase: purM (MNY66_08955).
Step 6: Aminoimidazole ribotide => 5-Carboxyamino-1-(5-phospho-D-ribosyl)imidazole. ATP + Aminoimidazole ribotide + HCO3- <=> ADP + Orthophosphate + 5-Carboxyamino-1-(5-phospho-D-ribosyl)imidazole (R07404, EC 6.3.4.18). Catalysed by 5-(carboxyamino)imidazole ribonucleotide synthase: purK (MNY66_12240).
Step 7: 5-Carboxyamino-1-(5-phospho-D-ribosyl)imidazole <=> 1-(5-Phospho-D-ribosyl)-5-amino-4-imidazolecarboxylate (R07405, EC 5.4.99.18). Catalysed by 5-(carboxyamino)imidazole ribonucleotide mutase: purE (MNY66_12235).
Step 8: 1-(5-Phospho-D-ribosyl)-5-amino-4-imidazolecarboxylate <=> 1-(5'-Phosphoribosyl)-5-amino-4-(N-succinocarboxamide)-imidazole. ATP + 1-(5-Phospho-D-ribosyl)-5-amino-4-imidazolecarboxylate + L-Aspartate <=> ADP + Orthophosphate + 1-(5'-Phosphoribosyl)-5-amino-4-(N-succinocarboxamide)-imidazole (R04591, EC 6.3.2.6). Catalysed by phosphoribosylaminoimidazole-succinocarboxamide synthase: MNY66_08890.
Step 9: 1-(5'-Phosphoribosyl)-5-amino-4-(N-succinocarboxamide)-imidazole <=> 1-(5'-Phosphoribosyl)-5-amino-4-imidazolecarboxamide. 1-(5'-Phosphoribosyl)-5-amino-4-(N-succinocarboxamide)-imidazole <=> Fumarate + 1-(5'-Phosphoribosyl)-5-amino-4-imidazolecarboxamide (R04559, EC 4.3.2.2). Catalysed by adenylosuccinate lyase: purB (MNY66_09280).
Step 10: 1-(5'-Phosphoribosyl)-5-amino-4-imidazolecarboxamide => 1-(5'-Phosphoribosyl)-5-formamido-4-imidazolecarboxamide. 10-Formyltetrahydrofolate + 1-(5'-Phosphoribosyl)-5-amino-4-imidazolecarboxamide <=> Tetrahydrofolate + 1-(5'-Phosphoribosyl)-5-formamido-4-imidazolecarboxamide (R04560, EC 2.1.2.3). Catalysed by phosphoribosylaminoimidazolecarboxamide formyltransferase / IMP cyclohydrolase: purH (MNY66_01380).
Step 11: 1-(5'-Phosphoribosyl)-5-formamido-4-imidazolecarboxamide <=> IMP. IMP + H2O <=> 1-(5'-Phosphoribosyl)-5-formamido-4-imidazolecarboxamide (R01127, EC 3.5.4.10). Catalysed by phosphoribosylaminoimidazolecarboxamide formyltransferase / IMP cyclohydrolase: purH.

## Guanine ribonucleotide biosynthesis, IMP => GDP,GTP (module M00050, complete in this genome)
Step 1: IMP => Xanthosine 5'-phosphate. IMP + NAD+ + H2O <=> Xanthosine 5'-phosphate + NADH + H+ (R01130, EC 1.1.1.205). Catalysed by IMP dehydrogenase: guaB (MNY66_08810).
Step 2: Xanthosine 5'-phosphate => GMP. ATP + Xanthosine 5'-phosphate + Ammonia <=> AMP + Diphosphate + GMP (R01230, EC 6.3.5.2). Catalysed by GMP synthase (glutamine-hydrolysing): guaA (MNY66_08805). Alternatively: ATP + Xanthosine 5'-phosphate + L-Glutamine + H2O <=> AMP + Diphosphate + GMP + L-Glutamate (R01231, EC 6.3.5.2). Catalysed by GMP synthase (glutamine-hydrolysing): guaA.
Step 3: GMP <=> GDP. ATP + GMP <=> ADP + GDP (R00332, EC 2.7.4.8). Catalysed by guanylate kinase: gmk (MNY66_00925).
Step 4: GDP <=> GTP. ATP + GDP <=> ADP + GTP (R00330, EC 2.7.4.6). Catalysed by nucleoside-diphosphate kinase: ndk (MNY66_10360).

## Adenine ribonucleotide biosynthesis, IMP => ADP,ATP (module M00049, complete in this genome)
Step 1: IMP => N6-(1,2-Dicarboxyethyl)-AMP. GTP + IMP + L-Aspartate <=> GDP + Orthophosphate + N6-(1,2-Dicarboxyethyl)-AMP (R01135, EC 6.3.4.4). Catalysed by adenylosuccinate synthase: MNY66_14545.
Step 2: N6-(1,2-Dicarboxyethyl)-AMP => AMP. N6-(1,2-Dicarboxyethyl)-AMP <=> Fumarate + AMP (R01083, EC 4.3.2.2). Catalysed by adenylosuccinate lyase: purB.
Step 3: AMP <=> ADP. ATP + AMP <=> 2 ADP (R00127, EC 2.7.4.3). Catalysed by adenylate kinase: adk (MNY66_12335).
Step 4: ADP <=> ATP. ATP + NDP <=> ADP + Nucleoside triphosphate (R00331, EC 2.7.4.6). Catalysed by nucleoside-diphosphate kinase: ndk.

## Deoxyribonucleotide biosynthesis, ADP/GDP/CDP/UDP => dATP/dGTP/dCTP/dUTP (module M00053, complete in this genome)
Step 1: ADP => dADP. dADP + Thioredoxin disulfide + H2O <=> Thioredoxin + ADP (R02017, EC 1.17.4.1). Catalysed by ribonucleoside-diphosphate reductase alpha chain: nrdA (MNY66_09730), nrdE (MNY66_03595); ribonucleoside-diphosphate reductase beta chain: nrdB (MNY66_09735), nrdF (MNY66_03590).
Step 2: dADP <=> dATP. ATP + dADP <=> ADP + dATP (R01137, EC 2.7.4.6). Catalysed by nucleoside-diphosphate kinase: ndk.
Step 3: New starting compound: GDP => dGDP. dGDP + Thioredoxin disulfide + H2O <=> GDP + Thioredoxin (R02019, EC 1.17.4.1). Catalysed by ribonucleoside-diphosphate reductase alpha chain: nrdA, nrdE; ribonucleoside-diphosphate reductase beta chain: nrdB, nrdF.
Step 4: dGDP <=> dGTP. ATP + dGDP <=> ADP + dGTP (R01857, EC 2.7.4.6). Catalysed by nucleoside-diphosphate kinase: ndk.
Step 5: New starting compound: CDP => dCDP. dCDP + Thioredoxin disulfide + H2O <=> Thioredoxin + CDP (R02024, EC 1.17.4.1). Catalysed by ribonucleoside-diphosphate reductase alpha chain: nrdA, nrdE; ribonucleoside-diphosphate reductase beta chain: nrdB, nrdF.
Step 6: dCDP => dCTP. ATP + dCDP <=> ADP + dCTP (R02326, EC 2.7.4.6). Catalysed by nucleoside-diphosphate kinase: ndk.
Step 7: New starting compound: UDP => dUDP. dUDP + Thioredoxin disulfide + H2O <=> Thioredoxin + UDP (R02018, EC 1.17.4.1). Catalysed by ribonucleoside-diphosphate reductase alpha chain: nrdA, nrdE; ribonucleoside-diphosphate reductase beta chain: nrdB, nrdF.
Step 8: dUDP => dUTP. ATP + dUDP <=> ADP + dUTP (R02331, EC 2.7.4.6). Catalysed by nucleoside-diphosphate kinase: ndk.

## Adenine ribonucleotide degradation, AMP => Urate (module M00958, partly present)
Step 1: AMP => IMP. Reaction R00181. No gene is listed for this step.
Step 2: IMP => Inosine. IMP + H2O <=> Inosine + Orthophosphate (R01126, EC 3.1.3.5). Catalysed by 5'/3'-nucleotidase: surE (MNY66_03020); 5'-nucleotidase / UDP-sugar diphosphatase: ushA (MNY66_12310).
Step 3: From the substrate of step 1: AMP => Adenosine. AMP + H2O <=> Adenosine + Orthophosphate (R00183, EC 3.1.3.5). Catalysed by 5'/3'-nucleotidase: surE; 5'-nucleotidase / UDP-sugar diphosphatase: ushA.
Step 4: Adenosine => Inosine. Adenosine + H2O <=> Inosine + Ammonia (R01560, EC 3.5.4.4). Catalysed by adenosine deaminase: add (MNY66_08240); purine-nucleoside/S-methyl-5'-thioadenosine phosphorylase / adenosine deaminase: pgeF (MNY66_03490).
Step 5: Inosine <=> Hypoxanthine. Inosine + Orthophosphate <=> Hypoxanthine + alpha-D-Ribose 1-phosphate (R01863, EC 2.4.2.1). Catalysed by purine-nucleoside phosphorylase: deoD (MNY66_13340); purine-nucleoside/S-methyl-5'-thioadenosine phosphorylase / adenosine deaminase: pgeF.
Step 6: Hypoxanthine => Xanthine. Reaction R01768 or R01769. No gene is listed for this step.
Step 7: Xanthine => Urate. Reaction R02103 or R02107. No gene is listed for this step.

## Guanine ribonucleotide degradation, GMP => Urate (module M00959, partly present)
Step 1: GMP => Guanosine. GMP + H2O <=> Guanosine + Orthophosphate (R01227, EC 3.1.3.5). Catalysed by 5'/3'-nucleotidase: surE; 5'-nucleotidase / UDP-sugar diphosphatase: ushA.
Step 2: Guanosine <=> Guanine. Guanosine + Orthophosphate <=> Guanine + alpha-D-Ribose 1-phosphate (R02147, EC 2.4.2.1). Catalysed by purine-nucleoside phosphorylase: deoD; purine-nucleoside/S-methyl-5'-thioadenosine phosphorylase / adenosine deaminase: pgeF.
Step 3: Guanine => Xanthine. Reaction R01676. No gene is listed for this step.
Step 4: Xanthine => Urate. Reaction R02103 or R02107. No gene is listed for this step.

## Further reactions
  D-Ribose 5-phosphate => 5-Phospho-alpha-D-ribose 1-diphosphate. ATP + D-Ribose 5-phosphate <=> AMP + 5-Phospho-alpha-D-ribose 1-diphosphate (R01049, EC 2.7.6.1). Catalysed by ribose-phosphate pyrophosphokinase: prs (MNY66_07460).
  1-(5'-Phosphoribosyl)-5-amino-4-imidazolecarboxamide <=> 5-Amino-4-imidazolecarboxyamide. 1-(5'-Phosphoribosyl)-5-amino-4-imidazolecarboxamide + Diphosphate <=> 5-Amino-4-imidazolecarboxyamide + 5-Phospho-alpha-D-ribose 1-diphosphate (R04378, EC 2.4.2.7). Catalysed by adenine phosphoribosyltransferase: apt (MNY66_12360).
  AMP => Adenine. AMP + H2O <=> Adenine + D-Ribose 5-phosphate (R00182, EC 3.2.2.4). Catalysed by AMP nucleosidase: MNY66_08095; pyrimidine/purine-5'-nucleotide nucleosidase: ppnN (MNY66_02690).
  Hypoxanthine => IMP. IMP + Diphosphate <=> Hypoxanthine + 5-Phospho-alpha-D-ribose 1-diphosphate (R01132, EC 2.4.2.8). Catalysed by hypoxanthine phosphoribosyltransferase: hpt (MNY66_12520).
  Adenine <=> Deoxyadenosine. Deoxyadenosine + Orthophosphate <=> Adenine + 2-Deoxy-D-ribose 1-phosphate (R02557, EC 2.4.2.1). Catalysed by purine-nucleoside phosphorylase: deoD.
  dAMP <=> dADP. ATP + dAMP <=> ADP + dADP (R01547, EC 2.7.4.3). Catalysed by adenylate kinase: adk.
  dAMP <=> Deoxyadenosine. dAMP + H2O <=> Deoxyadenosine + Orthophosphate (R02088, EC 3.1.3.5, 3.1.3.89). Catalysed by 5'/3'-nucleotidase: surE; 5'-nucleotidase: MNY66_16305; 5'-deoxynucleotidase: yfbR (MNY66_09885); 5'-nucleotidase / UDP-sugar diphosphatase: ushA.
  Deoxyadenosine => Deoxyinosine. Deoxyadenosine + H2O <=> Deoxyinosine + Ammonia (R02556, EC 3.5.4.4). Catalysed by adenosine deaminase: add.
  Deoxyinosine <=> Hypoxanthine. Deoxyinosine + Orthophosphate <=> Hypoxanthine + 2-Deoxy-D-ribose 1-phosphate (R02748, EC 2.4.2.1). Catalysed by purine-nucleoside phosphorylase: deoD.
  AMP <=> Adenine. AMP + Diphosphate <=> Adenine + 5-Phospho-alpha-D-ribose 1-diphosphate (R00190, EC 2.4.2.7). Catalysed by adenine phosphoribosyltransferase: apt.
  Inosine <=> IMP. ATP + Inosine <=> ADP + IMP (R01131, EC 2.7.1.73). Catalysed by inosine kinase: MNY66_12325.
  Inosine => Hypoxanthine. Inosine + H2O <=> Hypoxanthine + D-Ribose (R01770, EC 3.2.2.2). Catalysed by inosine/uridine nucleosidase: MNY66_13470.
  Adenosine <=> Adenine. Adenosine + Orthophosphate <=> Adenine + alpha-D-Ribose 1-phosphate (R01561, EC 2.4.2.1). Catalysed by purine-nucleoside phosphorylase: deoD; purine-nucleoside/S-methyl-5'-thioadenosine phosphorylase / adenosine deaminase: pgeF.
  Xanthine => Xanthosine 5'-phosphate. Xanthosine 5'-phosphate + Diphosphate <=> Xanthine + 5-Phospho-alpha-D-ribose 1-diphosphate (R02142, EC 2.4.2.22, 2.4.2.8). Catalysed by hypoxanthine phosphoribosyltransferase: hpt; xanthine phosphoribosyltransferase: gpt (MNY66_03335).
  Xanthosine 5'-phosphate => Xanthosine. Xanthosine 5'-phosphate + H2O <=> Xanthosine + Orthophosphate (R02719, EC 3.1.3.5). Catalysed by 5'/3'-nucleotidase: surE; 5'-nucleotidase / UDP-sugar diphosphatase: ushA.
  Xanthosine <=> Xanthine. Xanthosine + Orthophosphate <=> Xanthine + alpha-D-Ribose 1-phosphate (R02297, EC 2.4.2.1). Catalysed by purine-nucleoside phosphorylase: deoD.
  P1,P4-Bis(5'-adenosyl)tetraphosphate => ADP. P1,P4-Bis(5'-adenosyl)tetraphosphate + H2O <=> 2 ADP (R00125, EC 3.6.1.41). Catalysed by bis(5'-nucleosyl)-tetraphosphatase (symmetrical): apaH (MNY66_02490).
  ATP => AMP. ATP + H2O <=> AMP + Diphosphate (R00087, EC 3.6.1.9). Catalysed by nucleoside triphosphate diphosphatase: mazG (MNY66_12415).
  ATP => 3',5'-Cyclic AMP. ATP <=> 3',5'-Cyclic AMP + Diphosphate (R00089, EC 4.6.1.1). Catalysed by adenylate cyclase, class 1: MNY66_14725.
  3',5'-Cyclic AMP => AMP. 3',5'-Cyclic AMP + H2O <=> AMP (R00191, EC 3.1.4.53). Catalysed by 3',5'-cyclic-AMP phosphodiesterase: cpdA (MNY66_02455).
  ATP => dATP. ATP + Formate <=> dATP + CO2 + H2O (R11634, EC 1.1.98.6). Catalysed by ribonucleoside-triphosphate reductase (formate): nrdD (MNY66_14225).
  GMP <=> Guanosine. ATP + Guanosine <=> ADP + GMP (R01228, EC 2.7.1.73). Catalysed by inosine kinase: MNY66_12325.
  Guanine => GMP. GMP + Diphosphate <=> Guanine + 5-Phospho-alpha-D-ribose 1-diphosphate (R01229, EC 2.4.2.22, 2.4.2.8). Catalysed by hypoxanthine phosphoribosyltransferase: hpt; xanthine phosphoribosyltransferase: gpt.
  dGTP => dGMP. dGTP + H2O <=> dGMP + Diphosphate (R01855, EC 3.6.1.-). Catalysed by XTP/dITP diphosphohydrolase: rdgB (MNY66_03180).
  dGMP <=> Deoxyguanosine. dGMP + H2O <=> Deoxyguanosine + Orthophosphate (R01968, EC 3.1.3.5, 3.1.3.89). Catalysed by 5'/3'-nucleotidase: surE; 5'-nucleotidase: MNY66_16305; 5'-deoxynucleotidase: yfbR; 5'-nucleotidase / UDP-sugar diphosphatase: ushA.
  dGMP <=> dGDP. ATP + dGMP <=> ADP + dGDP (R02090, EC 2.7.4.8). Catalysed by guanylate kinase: gmk.
  N6-Succino-2-amino-2'-deoxyadenylate => dZMP. N6-Succino-2-amino-2'-deoxyadenylate <=> dZMP + Fumarate (R12851, EC 4.3.2.2). Catalysed by adenylosuccinate lyase: purB.
  dZMP => dZDP. dZMP + ATP <=> dZDP + ADP (R12852, EC 2.7.4.8). Catalysed by guanylate kinase: gmk.
  dZDP => dZTP. dZDP + ATP <=> dZTP + ADP (R12853, EC 2.7.4.6). Catalysed by nucleoside-diphosphate kinase: ndk.
  Deoxyguanosine <=> Guanine. Deoxyguanosine + Orthophosphate <=> Guanine + 2-Deoxy-D-ribose 1-phosphate (R01969, EC 2.4.2.1). Catalysed by purine-nucleoside phosphorylase: deoD.
  dGTP => Deoxyguanosine. dGTP + H2O <=> Deoxyguanosine + Triphosphate (R01856, EC 3.1.5.1). Catalysed by dGTPase: dgt (MNY66_12430).
  GTP => GMP. GTP + H2O <=> GMP + Diphosphate (R00426, EC 3.6.1.9). Catalysed by nucleoside triphosphate diphosphatase: mazG.
  GTP => Guanosine 3'-diphosphate 5'-triphosphate. ATP + GTP <=> AMP + Guanosine 3'-diphosphate 5'-triphosphate (R00429, EC 2.7.6.5). Catalysed by GTP pyrophosphokinase: relA (MNY66_12420); GTP diphosphokinase / guanosine-3',5'-bis(diphosphate) 3'-diphosphatase: spoT (MNY66_00915).
  Guanosine 3'-diphosphate 5'-triphosphate <=> Guanosine 3',5'-bis(diphosphate). Guanosine 3'-diphosphate 5'-triphosphate + H2O <=> Guanosine 3',5'-bis(diphosphate) + Orthophosphate (R03409, EC 3.6.1.11, 3.6.1.40). Catalysed by exopolyphosphatase / guanosine-5'-triphosphate,3'-diphosphate pyrophosphatase: ppx (MNY66_08975), gppA (MNY66_14855).
  Guanosine 3',5'-bis(diphosphate) <=> GDP. Guanosine 3',5'-bis(diphosphate) + H2O <=> GDP + Diphosphate (R00336, EC 3.1.7.2). Catalysed by GTP diphosphokinase / guanosine-3',5'-bis(diphosphate) 3'-diphosphatase: spoT.
  GTP => 3',5'-Cyclic GMP. GTP <=> 3',5'-Cyclic GMP + Diphosphate (R00434, EC 4.6.1.1). Catalysed by adenylate cyclase, class 1: MNY66_14725.
  GTP => dGTP. GTP + Formate <=> dGTP + CO2 + H2O (R11633, EC 1.1.98.6). Catalysed by ribonucleoside-triphosphate reductase (formate): nrdD.
  ITP => IDP. ITP + H2O <=> IDP + Orthophosphate (R00719, EC 3.6.1.73). Catalysed by inosine/xanthosine triphosphatase: yjjX (MNY66_13295).
  IDP <=> ITP. ATP + IDP <=> ADP + ITP (R00722, EC 2.7.4.6). Catalysed by nucleoside-diphosphate kinase: ndk.
  ITP => IMP. ITP + H2O <=> IMP + Diphosphate (R00720, EC 3.6.1.66). Catalysed by XTP/dITP diphosphohydrolase: rdgB; nucleoside triphosphate diphosphatase: mazG.
  ADP-ribose => D-Ribose 5-phosphate. ADP-ribose + H2O <=> AMP + D-Ribose 5-phosphate (R01054, EC 3.6.1.13, 3.6.1.-). Catalysed by ADP-ribose diphosphatase: nudF (MNY66_02450); ADP compounds hydrolase: nudE (MNY66_00340).
  alpha-D-Ribose 1-phosphate <=> D-Ribose 5-phosphate (R01057, EC 5.4.2.2, 5.4.2.7). Catalysed by phosphoglucomutase: pgm (MNY66_04960); phosphopentomutase: deoB (MNY66_13345).
  XTP => Xanthosine 5'-phosphate. XTP + H2O <=> Xanthosine 5'-phosphate + Diphosphate (R02720, EC 3.6.1.66). Catalysed by XTP/dITP diphosphohydrolase: rdgB.
  dIDP <=> dITP. ATP + dIDP <=> ADP + dITP (R03530, EC 2.7.4.6). Catalysed by nucleoside-diphosphate kinase: ndk.
  dITP => 2'-Deoxyinosine 5'-phosphate. dITP + H2O <=> 2'-Deoxyinosine 5'-phosphate + Diphosphate (R03531, EC 3.6.1.66). Catalysed by XTP/dITP diphosphohydrolase: rdgB.
  2',3'-Cyclic AMP => 3'-AMP. 2',3'-Cyclic AMP + H2O <=> 3'-AMP (R03537, EC 3.1.4.16). Catalysed by 2',3'-cyclic-nucleotide 2'-phosphodiesterase / 3'-nucleotidase: MNY66_13115.
  3'-AMP => Adenosine. 3'-AMP + H2O <=> Adenosine + Orthophosphate (R01562, EC 3.1.3.6). Catalysed by 2',3'-cyclic-nucleotide 2'-phosphodiesterase / 3'-nucleotidase: MNY66_13115; 5'/3'-nucleotidase: surE.
  2',3'-Cyclic GMP => Guanosine 3'-phosphate. 2',3'-Cyclic GMP + H2O <=> Guanosine 3'-phosphate (R05135, EC 3.1.4.16). Catalysed by 2',3'-cyclic-nucleotide 2'-phosphodiesterase / 3'-nucleotidase: MNY66_13115.
  Guanosine 3'-phosphate => Guanosine. Guanosine 3'-phosphate + H2O <=> Guanosine + Orthophosphate (R02148, EC 3.1.3.6). Catalysed by 2',3'-cyclic-nucleotide 2'-phosphodiesterase / 3'-nucleotidase: MNY66_13115; 5'/3'-nucleotidase: surE.
  Sulfate => Adenylyl sulfate. ATP + Sulfate <=> Diphosphate + Adenylyl sulfate (R00529, EC 2.7.7.4). Catalysed by sulfate adenylyltransferase subunit 1: cysN (MNY66_02990); sulfate adenylyltransferase subunit 2: cysD (MNY66_02985).
  Adenylyl sulfate => 3'-Phosphoadenylyl sulfate. ATP + Adenylyl sulfate <=> ADP + 3'-Phosphoadenylyl sulfate (R00509, EC 2.7.1.25). Catalysed by adenylylsulfate kinase: cysC (MNY66_02995).

## Modules complete in this genome
  De novo purine biosynthesis, PRPP + glutamine => IMP (M00048)
  Adenine ribonucleotide biosynthesis, IMP => ADP,ATP (M00049)
  Guanine ribonucleotide biosynthesis, IMP => GDP,GTP (M00050)
  Deoxyribonucleotide biosynthesis, ADP/GDP/CDP/UDP => dATP/dGTP/dCTP/dUTP (M00053)
  PRPP biosynthesis, ribose-5P => PRPP (M00005)
